Glycogen biosynthesis in Aspergillus uvarum CBS 121591

Class: Glycan biosynthesis. Proteins placed by automatic annotation (unreviewed entries).

Member: glycogen(starch) synthase (EC 2.4.1.11). Genes: BO82DRAFT_359595 (A0A319D7M7)
  [(1->4)-alpha-D-glucosyl](n) + UDP-alpha-D-glucose = [(1->4)-alpha-D-glucosyl](n+1) + UDP + H(+) [RHEA:18549]
Other members. Genes: BO82DRAFT_358325 (A0A319BYS7)
